L-leucine biosynthesis in Halothiobacillus neapolitanus c2

Class: Amino-acid biosynthesis. Proteins placed by automatic annotation (unreviewed entries).

Sub-pathway: L-leucine from 3-methyl-2-oxobutanoate
Step 1 of 4: 2-isopropylmalate synthase (EC 2.3.3.13). Genes: leuA (Hneap_1576, D0L133)
  3-methyl-2-oxobutanoate + acetyl-CoA + H2O = (2S)-2-isopropylmalate + CoA + H(+) [RHEA:21524]
Step 2 of 4: 3-isopropylmalate dehydratase (EC 4.2.1.33). Genes: leuD (Hneap_1718, D0L1G8), leuC (Hneap_1719, D0L1G9)
  (2R,3S)-3-isopropylmalate = (2S)-2-isopropylmalate [RHEA:32287]
Step 3 of 4: 3-isopropylmalate dehydrogenase (EC 1.1.1.85). Genes: leuB (Hneap_1716, D0L1G6)
  (2R,3S)-3-isopropylmalate + NAD(+) = 4-methyl-2-oxopentanoate + CO2 + NADH [RHEA:32271]
Step 4 of 4: branched-chain-amino-acid transaminase (EC 2.6.1.42). Genes: ilvE (Hneap_2135, D0KW49)
  L-leucine + 2-oxoglutarate = 4-methyl-2-oxopentanoate + L-glutamate [RHEA:18321]
  L-valine + 2-oxoglutarate = 3-methyl-2-oxobutanoate + L-glutamate [RHEA:24813]
  L-isoleucine + 2-oxoglutarate = (S)-3-methyl-2-oxopentanoate + L-glutamate [RHEA:24801]
